1,4-dihydroxy-2-naphthoate biosynthesis in Rufibacter radiotolerans

Class: Quinol/quinone metabolism. Proteins placed by automatic annotation (unreviewed entries).

Sub-pathway: 1,4-dihydroxy-2-naphthoate from chorismate
Step 2 of 7: 2-succinyl-5-enolpyruvyl-6-hydroxy-3-cyclohexene-1-carboxylic-acid synthase (EC 2.2.1.9). Genes: menD (TH63_05625, A0A0H4W486)
  isochorismate + 2-oxoglutarate + H(+) = 5-enolpyruvoyl-6-hydroxy-2-succinyl-cyclohex-3-ene-1-carboxylate + CO2 [RHEA:25593]
Step 6 of 7: 1,4-dihydroxy-2-naphthoyl-CoA synthase (EC 4.1.3.36). Genes: menB (TH63_05640, A0A0H4VNC0)
  2-succinylbenzoyl-CoA + H(+) = 1,4-dihydroxy-2-naphthoyl-CoA + H2O [RHEA:26562]
